Pectin degradation in Pseudogymnoascus verrucosus

Class: Glycan metabolism. Proteins placed by automatic annotation (unreviewed entries).

Sub-pathway: 2-dehydro-3-deoxy-D-gluconate from pectin
Step 1 of 5: pectinesterase (EC 3.1.1.11). Genes: VE01_08832 (A0A1B8GBJ3), VE01_07190 (A0A1B8GF85), VE01_03065 (A0A1B8GRI0), VE01_01572 (A0A1B8GXF6), VE01_00080 (A0A2P2SWT4)
  [(1->4)-alpha-D-galacturonosyl methyl ester](n) + n H2O = [(1->4)-alpha-D-galacturonosyl](n) + n methanol + n H(+) [RHEA:22380]

Not placed at a step:
Other members. Genes: VE01_01569 (A0A1B8GX20)
